Enzyme: Flt3
Organism: Rattus norvegicus (translated from human by orthology)
Modification: phosphorylation

Substrates and sites (the sources may list a subunit or partner of the modifying enzyme):
- Idh1: Tyr42 [SIGNOR; PMID 34289383]; Tyr391 [PhosphoSite, SIGNOR; PMID 34289383]
- Pdgfrb: Tyr750 [HPRD, PhosphoSite, phosphoELM]; Tyr856 [HPRD, PhosphoSite, phosphoELM]
- Pdha1: Tyr301 [PhosphoSite]
- Rasa1: Tyr451 [HPRD, PhosphoSite, phosphoELM]
- Sh2b1: Tyr439 [phosphoELM]
- Shc1: Tyr239 [HPRD, KEA, PhosphoSite, SIGNOR, phosphoELM; PMID 10482988, 16497976, 17016520, 17389395, 19901323, 20068231, 9388490, 9710204, 10891441, 11075717, 11687594, 15592455, 9121430, 9685404, 9927207]; Tyr240 [HPRD, KEA, PhosphoSite, SIGNOR, phosphoELM; PMID 10482988, 16497976, 17389395, 19901323, 20068231, 9096689, 9388490, 9710204, 11075717, 15592455, 9121430, 9685404, 9927207]; Tyr313 [HPRD, KEA, PhosphoSite, SIGNOR, phosphoELM; PMID 10482988, 10764799, 10816433, 10896916, 10921922, 11075717, 12237775, 16497976, 17016520, 17389395, 18452278, 18578522, 18669648, 19651622, 19664994, 19901323, 20068231, 20230923, 9121430, 9446569, 9710204, 9741627, 12522270, 15592455, 8610109, 8702728, 9685404, 9927207]; Tyr349 [HPRD, KEA, PhosphoSite, SIGNOR, phosphoELM; PMID 10482988, 16497976, 17016520, 17389395, 19901323, 20068231, 9388490, 9710204, 10891441, 11075717, 11687594, 15592455, 9121430, 9685404, 9927207]; Tyr350 [HPRD, KEA, PhosphoSite, SIGNOR, phosphoELM; PMID 10482988, 16497976, 17389395, 19901323, 20068231, 9096689, 9388490, 9710204, 11075717, 15592455, 9121430, 9685404, 9927207]; Tyr423 [HPRD, KEA, PhosphoSite, SIGNOR, phosphoELM; PMID 10482988, 10764799, 10816433, 10896916, 10921922, 11075717, 12237775, 16497976, 17016520, 17389395, 18452278, 18578522, 18669648, 19651622, 19664994, 19901323, 20068231, 20230923, 9121430, 9446569, 9710204, 9741627, 12522270, 15592455, 8610109, 8702728, 9685404, 9927207]
- Stat5a: Tyr694 [SIGNOR; PMID 17356133]